A KEGG organism pathway
Organism: Klebsiella oxytoca KONIH1 (Prokaryotes > Bacteria > Enterobacteria > Klebsiella)
Projected from a reference pathway through KEGG orthologs, so not all of it need apply to this organism.

[Reactions]
D-Glucose 1-phosphate => dTDP-glucose. dTTP + D-Glucose 1-phosphate <=> Diphosphate + dTDP-glucose (R02328, EC 2.7.7.24). Catalysed by glucose-1-phosphate thymidylyltransferase: KONIH1_01020.
dTDP-glucose => dTDP-4-oxo-6-deoxy-D-glucose. dTDP-glucose <=> dTDP-4-oxo-6-deoxy-D-glucose + H2O (R06513, EC 4.2.1.46). Catalysed by dTDP-glucose 4,6-dehydratase: KONIH1_01015.

Name of this pathway: Acarbose and validamycin biosynthesis - Klebsiella oxytoca KONIH1
KEGG pathway kok00525
Class: Metabolism > Biosynthesis of other secondary metabolites
